3',5'-cyclic AMP degradation in Anopheles farauti

Class: Purine metabolism. Proteins placed by automatic annotation (unreviewed entries).

Other members. Genes: AFAF020389 (A0A182R086)
